Organism: Neohortaea acidophila. Proteins placed by automatic annotation (unreviewed entries).

Sub-pathway: L-cysteine from L-homocysteine and L-serine
Step 1 of 2: cystathionine beta-synthase (EC 4.2.1.22). Genes: BDY17DRAFT_92469 (A0A6A6PXW5)
  L-homocysteine + L-serine = L,L-cystathionine + H2O [RHEA:10112]

Pathway: L-cysteine biosynthesis (amino-acid biosynthesis) in Neohortaea acidophila.
